Organism: Ananas comosus
Source: MapMan bin assignment (PLAZA 5.0)

Genes assigned to this bin (1):
- Aco014748

MapMan bin: Protein homeostasis > ubiquitin-proteasome system > ubiquitin-fold protein conjugation > Cullin-based ubiquitylation complexes > CUL3-BTB E3 ubiquitin ligase complexes > BTB/POZ substrate adaptor activities > substate adaptor (NPH3)
Identifier: 19.2.2.8.2.2.1
Parent bin: Protein homeostasis > ubiquitin-proteasome system > ubiquitin-fold protein conjugation > Cullin-based ubiquitylation complexes > CUL3-BTB E3 ubiquitin ligase complexes > BTB/POZ substrate adaptor activities
